# Thhalv10004333m.g targets

Organism: Eutrema salsugineum
Source: PlantRegMap
Method: promoter scan with the factor's binding motif, no further support

Genes with the motif in their promoter (1216):
Thhalv10019798m.g Thhalv10009475m.g Thhalv10013035m.g Thhalv10022231m.g Thhalv10027125m.g Thhalv10017424m.g Thhalv10006523m.g Thhalv10026809m.g Thhalv10023299m.g Thhalv10012476m.g Thhalv10027555m.g Thhalv10002233m.g Thhalv10003186m.g Thhalv10002173m.g Thhalv10000558m.g Thhalv10011432m.g Thhalv10012621m.g Thhalv10008369m.g Thhalv10002491m.g Thhalv10007637m.g Thhalv10026557m.g Thhalv10024733m.g Thhalv10023584m.g Thhalv10022572m.g Thhalv10027142m.g
Thhalv10004816m.g Thhalv10001003m.g Thhalv10001917m.g Thhalv10000793m.g Thhalv10010700m.g Thhalv10000996m.g Thhalv10027784m.g Thhalv10021860m.g Thhalv10022304m.g Thhalv10009172m.g Thhalv10008752m.g Thhalv10003360m.g Thhalv10015138m.g Thhalv10019423m.g Thhalv10013459m.g Thhalv10000186m.g Thhalv10000573m.g Thhalv10006666m.g Thhalv10006826m.g Thhalv10025993m.g Thhalv10018192m.g Thhalv10015345m.g Thhalv10019186m.g Thhalv10029108m.g Thhalv10016478m.g
Thhalv10017127m.g Thhalv10001638m.g Thhalv10026934m.g Thhalv10019931m.g Thhalv10017741m.g Thhalv10021887m.g Thhalv10000920m.g Thhalv10025678m.g Thhalv10018536m.g Thhalv10002933m.g Thhalv10007042m.g Thhalv10015851m.g Thhalv10008891m.g Thhalv10017828m.g Thhalv10025479m.g Thhalv10023929m.g Thhalv10003517m.g Thhalv10009555m.g Thhalv10025679m.g Thhalv10022716m.g Thhalv10008184m.g Thhalv10007504m.g Thhalv10007728m.g Thhalv10005863m.g Thhalv10007957m.g
Thhalv10000072m.g Thhalv10021841m.g Thhalv10003431m.g Thhalv10006634m.g Thhalv10015430m.g Thhalv10019632m.g Thhalv10018369m.g Thhalv10005153m.g Thhalv10012033m.g Thhalv10002852m.g Thhalv10029338m.g Thhalv10008192m.g Thhalv10017896m.g Thhalv10013823m.g Thhalv10027058m.g Thhalv10026213m.g Thhalv10005307m.g Thhalv10026154m.g Thhalv10016819m.g Thhalv10015378m.g Thhalv10000816m.g Thhalv10021481m.g Thhalv10024099m.g Thhalv10015790m.g Thhalv10019703m.g
Thhalv10005074m.g Thhalv10014276m.g Thhalv10008448m.g Thhalv10006802m.g Thhalv10001269m.g Thhalv10000374m.g Thhalv10020846m.g Thhalv10027323m.g Thhalv10004753m.g Thhalv10013747m.g Thhalv10014627m.g Thhalv10010978m.g Thhalv10013183m.g Thhalv10000064m.g Thhalv10025415m.g Thhalv10011721m.g Thhalv10015844m.g Thhalv10002333m.g Thhalv10010099m.g Thhalv10025701m.g Thhalv10005298m.g Thhalv10008828m.g Thhalv10019877m.g Thhalv10027007m.g Thhalv10029488m.g
Thhalv10012395m.g Thhalv10007651m.g Thhalv10022744m.g Thhalv10023098m.g Thhalv10002887m.g Thhalv10013222m.g Thhalv10009594m.g Thhalv10014073m.g Thhalv10002707m.g Thhalv10022606m.g Thhalv10023261m.g Thhalv10027270m.g Thhalv10016472m.g Thhalv10013854m.g Thhalv10011323m.g Thhalv10010414m.g Thhalv10000570m.g Thhalv10006991m.g Thhalv10021621m.g Thhalv10014318m.g Thhalv10011944m.g Thhalv10012140m.g Thhalv10019828m.g Thhalv10012568m.g Thhalv10006082m.g
Thhalv10003843m.g Thhalv10000791m.g Thhalv10025473m.g Thhalv10009952m.g Thhalv10000258m.g Thhalv10022813m.g Thhalv10025601m.g Thhalv10003028m.g Thhalv10003117m.g Thhalv10000075m.g Thhalv10026037m.g Thhalv10008909m.g Thhalv10014433m.g Thhalv10001175m.g Thhalv10009025m.g Thhalv10022149m.g Thhalv10004116m.g Thhalv10015904m.g Thhalv10002972m.g Thhalv10027319m.g Thhalv10001946m.g Thhalv10028948m.g Thhalv10000685m.g Thhalv10001970m.g Thhalv10028980m.g
Thhalv10006381m.g Thhalv10005436m.g Thhalv10006479m.g Thhalv10000222m.g Thhalv10002806m.g Thhalv10013484m.g Thhalv10025060m.g Thhalv10000981m.g Thhalv10023234m.g Thhalv10003487m.g Thhalv10006422m.g Thhalv10016553m.g Thhalv10009440m.g Thhalv10012665m.g Thhalv10026512m.g Thhalv10023416m.g Thhalv10028706m.g Thhalv10010684m.g Thhalv10017581m.g Thhalv10014988m.g Thhalv10018512m.g Thhalv10022461m.g Thhalv10002819m.g Thhalv10010024m.g Thhalv10000257m.g
Thhalv10003978m.g Thhalv10000500m.g Thhalv10011291m.g Thhalv10002559m.g Thhalv10023357m.g Thhalv10020182m.g Thhalv10003587m.g Thhalv10009435m.g Thhalv10024312m.g Thhalv10007261m.g Thhalv10015792m.g Thhalv10019307m.g Thhalv10014705m.g Thhalv10004442m.g Thhalv10012218m.g Thhalv10028452m.g Thhalv10024427m.g Thhalv10002197m.g Thhalv10020929m.g Thhalv10011996m.g Thhalv10023954m.g Thhalv10026500m.g Thhalv10006867m.g Thhalv10016012m.g Thhalv10026817m.g
Thhalv10003285m.g Thhalv10020409m.g Thhalv10007619m.g Thhalv10026192m.g Thhalv10020676m.g Thhalv10021822m.g Thhalv10008219m.g Thhalv10023688m.g Thhalv10022011m.g Thhalv10013269m.g Thhalv10021941m.g Thhalv10010479m.g Thhalv10023586m.g Thhalv10020015m.g Thhalv10018578m.g Thhalv10013920m.g Thhalv10002411m.g Thhalv10022333m.g Thhalv10019854m.g Thhalv10002690m.g Thhalv10008466m.g Thhalv10008269m.g Thhalv10004076m.g Thhalv10011035m.g Thhalv10025146m.g
Thhalv10013903m.g Thhalv10013162m.g Thhalv10025904m.g Thhalv10024397m.g Thhalv10026665m.g Thhalv10020825m.g Thhalv10010397m.g Thhalv10017689m.g Thhalv10012939m.g Thhalv10018583m.g Thhalv10028151m.g Thhalv10001905m.g Thhalv10003552m.g Thhalv10025871m.g Thhalv10008830m.g Thhalv10022742m.g Thhalv10000977m.g Thhalv10013887m.g Thhalv10011913m.g Thhalv10017546m.g Thhalv10025254m.g Thhalv10020849m.g Thhalv10025662m.g Thhalv10015376m.g Thhalv10022201m.g
Thhalv10028111m.g Thhalv10008152m.g Thhalv10029351m.g Thhalv10018564m.g Thhalv10023193m.g Thhalv10015638m.g Thhalv10006323m.g Thhalv10011680m.g Thhalv10001463m.g Thhalv10000548m.g Thhalv10014201m.g Thhalv10026796m.g Thhalv10007982m.g Thhalv10012721m.g Thhalv10027414m.g Thhalv10016022m.g Thhalv10021249m.g Thhalv10025403m.g Thhalv10010075m.g Thhalv10015830m.g Thhalv10012771m.g Thhalv10013289m.g Thhalv10018056m.g Thhalv10018033m.g Thhalv10004797m.g
Thhalv10007745m.g Thhalv10022151m.g Thhalv10022163m.g Thhalv10006176m.g Thhalv10013125m.g Thhalv10008381m.g Thhalv10016567m.g Thhalv10021377m.g Thhalv10000028m.g Thhalv10010675m.g Thhalv10023995m.g Thhalv10013751m.g Thhalv10001598m.g Thhalv10012598m.g Thhalv10006613m.g Thhalv10025712m.g Thhalv10027315m.g Thhalv10006371m.g Thhalv10029137m.g Thhalv10028775m.g Thhalv10014941m.g Thhalv10023620m.g Thhalv10014038m.g Thhalv10014041m.g Thhalv10022127m.g
Thhalv10021809m.g Thhalv10000765m.g Thhalv10002203m.g Thhalv10013783m.g Thhalv10000202m.g Thhalv10007293m.g Thhalv10025961m.g Thhalv10017883m.g Thhalv10008273m.g Thhalv10012545m.g Thhalv10015186m.g Thhalv10027527m.g Thhalv10012806m.g Thhalv10003490m.g Thhalv10026274m.g Thhalv10015536m.g Thhalv10029064m.g Thhalv10006087m.g Thhalv10000885m.g Thhalv10008823m.g Thhalv10021076m.g Thhalv10019861m.g Thhalv10002955m.g Thhalv10014093m.g Thhalv10028917m.g
Thhalv10012185m.g Thhalv10019732m.g Thhalv10006439m.g Thhalv10009035m.g Thhalv10000680m.g Thhalv10017206m.g Thhalv10023847m.g Thhalv10012339m.g Thhalv10015031m.g Thhalv10015760m.g Thhalv10013373m.g Thhalv10010984m.g Thhalv10022570m.g Thhalv10000756m.g Thhalv10002669m.g Thhalv10001359m.g Thhalv10013688m.g Thhalv10010005m.g Thhalv10028711m.g Thhalv10000707m.g Thhalv10016471m.g Thhalv10010221m.g Thhalv10023263m.g Thhalv10005252m.g Thhalv10017380m.g
Thhalv10020526m.g Thhalv10000678m.g Thhalv10013819m.g Thhalv10026248m.g Thhalv10013809m.g Thhalv10022308m.g Thhalv10018202m.g Thhalv10016487m.g Thhalv10018325m.g Thhalv10025165m.g Thhalv10014794m.g Thhalv10022860m.g Thhalv10003173m.g Thhalv10027869m.g Thhalv10022826m.g Thhalv10017367m.g Thhalv10016998m.g Thhalv10013314m.g Thhalv10027970m.g Thhalv10011254m.g Thhalv10024229m.g Thhalv10009938m.g Thhalv10022958m.g Thhalv10009910m.g Thhalv10013020m.g
Thhalv10020381m.g Thhalv10003071m.g Thhalv10009924m.g Thhalv10013367m.g Thhalv10006633m.g Thhalv10022525m.g Thhalv10016511m.g Thhalv10006492m.g Thhalv10024713m.g Thhalv10003290m.g Thhalv10020503m.g Thhalv10004260m.g Thhalv10013997m.g Thhalv10000459m.g Thhalv10018628m.g Thhalv10008144m.g Thhalv10002665m.g Thhalv10025433m.g Thhalv10005066m.g Thhalv10003166m.g Thhalv10027640m.g Thhalv10016463m.g Thhalv10024401m.g Thhalv10019685m.g Thhalv10015369m.g
Thhalv10006472m.g Thhalv10016160m.g Thhalv10022316m.g Thhalv10024857m.g Thhalv10012749m.g Thhalv10015882m.g Thhalv10026114m.g Thhalv10020094m.g Thhalv10019351m.g Thhalv10013076m.g Thhalv10019272m.g Thhalv10021602m.g Thhalv10002009m.g Thhalv10000865m.g Thhalv10011580m.g Thhalv10014069m.g Thhalv10001895m.g Thhalv10007762m.g Thhalv10014607m.g Thhalv10020646m.g Thhalv10028912m.g Thhalv10028278m.g Thhalv10007268m.g Thhalv10010561m.g Thhalv10027583m.g
Thhalv10006159m.g Thhalv10019520m.g Thhalv10010930m.g Thhalv10007670m.g Thhalv10012237m.g Thhalv10009354m.g Thhalv10009785m.g Thhalv10014509m.g Thhalv10027398m.g Thhalv10022057m.g Thhalv10015005m.g Thhalv10004025m.g Thhalv10025654m.g Thhalv10010532m.g Thhalv10023529m.g Thhalv10010580m.g Thhalv10010898m.g Thhalv10028160m.g Thhalv10013594m.g Thhalv10025096m.g Thhalv10027235m.g Thhalv10022083m.g Thhalv10003356m.g Thhalv10020980m.g Thhalv10020178m.g
Thhalv10012634m.g Thhalv10008196m.g Thhalv10009686m.g Thhalv10013404m.g Thhalv10026511m.g Thhalv10017645m.g Thhalv10014149m.g Thhalv10009214m.g Thhalv10027430m.g Thhalv10027919m.g Thhalv10027401m.g Thhalv10016543m.g Thhalv10014220m.g Thhalv10018216m.g Thhalv10026503m.g Thhalv10019628m.g Thhalv10000725m.g Thhalv10024154m.g Thhalv10026167m.g Thhalv10008749m.g Thhalv10027832m.g Thhalv10004958m.g Thhalv10027046m.g Thhalv10024069m.g Thhalv10021118m.g
Thhalv10002771m.g Thhalv10009116m.g Thhalv10018309m.g Thhalv10019139m.g Thhalv10003883m.g Thhalv10016794m.g Thhalv10013240m.g Thhalv10005549m.g Thhalv10012239m.g Thhalv10024755m.g Thhalv10015955m.g Thhalv10026995m.g Thhalv10006588m.g Thhalv10004564m.g Thhalv10022230m.g Thhalv10029345m.g Thhalv10028246m.g Thhalv10024738m.g Thhalv10022901m.g Thhalv10022679m.g Thhalv10027521m.g Thhalv10007924m.g Thhalv10000395m.g Thhalv10021421m.g Thhalv10016884m.g
Thhalv10004946m.g Thhalv10018712m.g Thhalv10011812m.g Thhalv10015960m.g Thhalv10009711m.g Thhalv10017887m.g Thhalv10002379m.g Thhalv10009860m.g Thhalv10016083m.g Thhalv10021970m.g Thhalv10007819m.g Thhalv10015085m.g Thhalv10027383m.g Thhalv10022523m.g Thhalv10029211m.g Thhalv10007283m.g Thhalv10002742m.g Thhalv10028061m.g Thhalv10005170m.g Thhalv10017205m.g Thhalv10013761m.g Thhalv10005976m.g Thhalv10025717m.g Thhalv10025849m.g Thhalv10003229m.g
Thhalv10004044m.g Thhalv10002432m.g Thhalv10027061m.g Thhalv10004729m.g Thhalv10020429m.g Thhalv10017945m.g Thhalv10012288m.g Thhalv10021534m.g Thhalv10021266m.g Thhalv10026686m.g Thhalv10000853m.g Thhalv10001599m.g Thhalv10019085m.g Thhalv10003157m.g Thhalv10002235m.g Thhalv10027031m.g Thhalv10025826m.g Thhalv10013262m.g Thhalv10027076m.g Thhalv10016238m.g Thhalv10019031m.g Thhalv10022618m.g Thhalv10027623m.g Thhalv10013971m.g Thhalv10023726m.g
Thhalv10005461m.g Thhalv10006107m.g Thhalv10004943m.g Thhalv10005455m.g Thhalv10010679m.g Thhalv10021274m.g Thhalv10016260m.g Thhalv10019780m.g Thhalv10021598m.g Thhalv10022878m.g Thhalv10006149m.g Thhalv10012241m.g Thhalv10023076m.g Thhalv10001155m.g Thhalv10007501m.g Thhalv10024769m.g Thhalv10011645m.g Thhalv10018652m.g Thhalv10008200m.g Thhalv10008938m.g Thhalv10006200m.g Thhalv10027651m.g Thhalv10009320m.g Thhalv10023497m.g Thhalv10021284m.g
Thhalv10028984m.g Thhalv10002338m.g Thhalv10027129m.g Thhalv10006501m.g Thhalv10029272m.g Thhalv10013413m.g Thhalv10023321m.g Thhalv10018093m.g Thhalv10024985m.g Thhalv10018709m.g Thhalv10027420m.g Thhalv10002826m.g Thhalv10011070m.g Thhalv10015698m.g Thhalv10014154m.g Thhalv10009522m.g Thhalv10008540m.g Thhalv10000009m.g Thhalv10022822m.g Thhalv10027384m.g Thhalv10012922m.g Thhalv10007648m.g Thhalv10007510m.g Thhalv10023250m.g Thhalv10015533m.g
Thhalv10015803m.g Thhalv10018347m.g Thhalv10024254m.g Thhalv10023907m.g Thhalv10021610m.g Thhalv10011333m.g Thhalv10000223m.g Thhalv10017429m.g Thhalv10001207m.g Thhalv10009943m.g Thhalv10029259m.g Thhalv10022462m.g Thhalv10024961m.g Thhalv10025580m.g Thhalv10015654m.g Thhalv10011468m.g Thhalv10000030m.g Thhalv10000293m.g Thhalv10011682m.g Thhalv10010148m.g Thhalv10017113m.g Thhalv10006278m.g Thhalv10000016m.g Thhalv10013686m.g Thhalv10019840m.g
Thhalv10004993m.g Thhalv10026668m.g Thhalv10022396m.g Thhalv10009515m.g Thhalv10029093m.g Thhalv10024614m.g Thhalv10026660m.g Thhalv10008387m.g Thhalv10002612m.g Thhalv10014018m.g Thhalv10019718m.g Thhalv10025090m.g Thhalv10006315m.g Thhalv10020198m.g Thhalv10015599m.g Thhalv10026794m.g Thhalv10016747m.g Thhalv10002518m.g Thhalv10015323m.g Thhalv10009365m.g Thhalv10019430m.g Thhalv10007568m.g Thhalv10014999m.g Thhalv10007732m.g Thhalv10005465m.g
Thhalv10027274m.g Thhalv10021769m.g Thhalv10028126m.g Thhalv10012635m.g Thhalv10027579m.g Thhalv10021242m.g Thhalv10012358m.g Thhalv10015336m.g Thhalv10026013m.g Thhalv10001405m.g Thhalv10006776m.g Thhalv10009596m.g Thhalv10018287m.g Thhalv10027267m.g Thhalv10015473m.g Thhalv10019859m.g Thhalv10002285m.g Thhalv10002459m.g Thhalv10027406m.g Thhalv10013122m.g Thhalv10020817m.g Thhalv10016683m.g Thhalv10023149m.g Thhalv10018669m.g Thhalv10004561m.g
Thhalv10027326m.g Thhalv10005317m.g Thhalv10029424m.g Thhalv10009695m.g Thhalv10015290m.g Thhalv10008129m.g Thhalv10026900m.g Thhalv10002792m.g Thhalv10017761m.g Thhalv10005075m.g Thhalv10017523m.g Thhalv10009912m.g Thhalv10006636m.g Thhalv10026952m.g Thhalv10004012m.g Thhalv10020445m.g Thhalv10000673m.g Thhalv10001848m.g Thhalv10007520m.g Thhalv10024336m.g Thhalv10015184m.g Thhalv10027686m.g Thhalv10000776m.g Thhalv10014417m.g Thhalv10002677m.g
Thhalv10001802m.g Thhalv10000083m.g Thhalv10019658m.g Thhalv10019856m.g Thhalv10020897m.g Thhalv10003357m.g Thhalv10002599m.g Thhalv10018478m.g Thhalv10022999m.g Thhalv10022737m.g Thhalv10001059m.g Thhalv10009947m.g Thhalv10015814m.g Thhalv10017846m.g Thhalv10024102m.g Thhalv10027050m.g Thhalv10029225m.g Thhalv10020962m.g Thhalv10017144m.g Thhalv10004981m.g Thhalv10027665m.g Thhalv10011572m.g Thhalv10021455m.g Thhalv10019334m.g Thhalv10005108m.g
Thhalv10015722m.g Thhalv10017019m.g Thhalv10024005m.g Thhalv10009087m.g Thhalv10014418m.g Thhalv10012124m.g Thhalv10017661m.g Thhalv10009403m.g Thhalv10021862m.g Thhalv10029223m.g Thhalv10019590m.g Thhalv10004160m.g Thhalv10027504m.g Thhalv10007020m.g Thhalv10000086m.g Thhalv10003979m.g Thhalv10009044m.g Thhalv10020287m.g Thhalv10006075m.g Thhalv10010169m.g Thhalv10029197m.g Thhalv10024479m.g Thhalv10005685m.g Thhalv10005810m.g Thhalv10024193m.g
Thhalv10023021m.g Thhalv10013396m.g Thhalv10029499m.g Thhalv10011028m.g Thhalv10016059m.g Thhalv10026745m.g Thhalv10004987m.g Thhalv10017897m.g Thhalv10010899m.g Thhalv10024589m.g Thhalv10002659m.g Thhalv10016975m.g Thhalv10014289m.g Thhalv10026976m.g Thhalv10017743m.g Thhalv10015240m.g Thhalv10004508m.g Thhalv10012394m.g Thhalv10018057m.g Thhalv10013420m.g Thhalv10000137m.g Thhalv10008406m.g Thhalv10020428m.g Thhalv10018742m.g Thhalv10008386m.g
Thhalv10027965m.g Thhalv10016464m.g Thhalv10021843m.g Thhalv10006630m.g Thhalv10029298m.g Thhalv10005842m.g Thhalv10012709m.g Thhalv10027339m.g Thhalv10013211m.g Thhalv10010589m.g Thhalv10009815m.g Thhalv10010315m.g Thhalv10005991m.g Thhalv10010924m.g Thhalv10019462m.g Thhalv10003817m.g Thhalv10023199m.g Thhalv10020240m.g Thhalv10004502m.g Thhalv10008556m.g Thhalv10011754m.g Thhalv10015448m.g Thhalv10019190m.g Thhalv10012642m.g Thhalv10022625m.g
Thhalv10020687m.g Thhalv10027055m.g Thhalv10002583m.g Thhalv10027375m.g Thhalv10020562m.g Thhalv10013225m.g Thhalv10028437m.g Thhalv10010060m.g Thhalv10012856m.g Thhalv10018018m.g Thhalv10006951m.g Thhalv10026834m.g Thhalv10021838m.g Thhalv10013378m.g Thhalv10025618m.g Thhalv10008312m.g Thhalv10019566m.g Thhalv10006362m.g Thhalv10020934m.g Thhalv10022428m.g Thhalv10014368m.g Thhalv10007194m.g Thhalv10011277m.g Thhalv10025687m.g Thhalv10015444m.g
Thhalv10020117m.g Thhalv10018035m.g Thhalv10000836m.g Thhalv10021457m.g Thhalv10000568m.g Thhalv10015712m.g Thhalv10018349m.g Thhalv10011156m.g Thhalv10003682m.g Thhalv10002494m.g Thhalv10019092m.g Thhalv10003309m.g Thhalv10021884m.g Thhalv10016102m.g Thhalv10002766m.g Thhalv10028570m.g Thhalv10018039m.g Thhalv10019537m.g Thhalv10016628m.g Thhalv10017282m.g Thhalv10018022m.g Thhalv10024508m.g Thhalv10004808m.g Thhalv10006319m.g Thhalv10015630m.g
Thhalv10029466m.g Thhalv10001825m.g Thhalv10021020m.g Thhalv10028802m.g Thhalv10000074m.g Thhalv10029282m.g Thhalv10011350m.g Thhalv10016181m.g Thhalv10018362m.g Thhalv10017356m.g Thhalv10019869m.g Thhalv10005693m.g Thhalv10000557m.g Thhalv10003632m.g Thhalv10007775m.g Thhalv10016624m.g Thhalv10023949m.g Thhalv10012868m.g Thhalv10008838m.g Thhalv10026639m.g Thhalv10004175m.g Thhalv10015858m.g Thhalv10004705m.g Thhalv10000330m.g Thhalv10024323m.g
Thhalv10010198m.g Thhalv10002948m.g Thhalv10016144m.g Thhalv10003779m.g Thhalv10007516m.g Thhalv10011376m.g Thhalv10018796m.g Thhalv10001790m.g Thhalv10011513m.g Thhalv10003670m.g Thhalv10011997m.g Thhalv10029472m.g Thhalv10021033m.g Thhalv10013364m.g Thhalv10013047m.g Thhalv10006504m.g Thhalv10027624m.g Thhalv10026728m.g Thhalv10027239m.g Thhalv10023648m.g Thhalv10026651m.g Thhalv10027358m.g Thhalv10023628m.g Thhalv10022297m.g Thhalv10023900m.g
Thhalv10028206m.g Thhalv10026577m.g Thhalv10020736m.g Thhalv10014300m.g Thhalv10017580m.g Thhalv10028620m.g Thhalv10022812m.g Thhalv10003495m.g Thhalv10012651m.g Thhalv10029163m.g Thhalv10029275m.g Thhalv10022566m.g Thhalv10024426m.g Thhalv10024122m.g Thhalv10000158m.g Thhalv10029530m.g Thhalv10026609m.g Thhalv10007226m.g Thhalv10017194m.g Thhalv10011762m.g Thhalv10014839m.g Thhalv10024735m.g Thhalv10003130m.g Thhalv10003647m.g Thhalv10005694m.g
Thhalv10006944m.g Thhalv10018593m.g Thhalv10007532m.g Thhalv10016815m.g Thhalv10006206m.g Thhalv10003732m.g Thhalv10021903m.g Thhalv10027247m.g Thhalv10003043m.g Thhalv10016052m.g Thhalv10009455m.g Thhalv10000828m.g Thhalv10027092m.g Thhalv10003080m.g Thhalv10026999m.g Thhalv10022882m.g Thhalv10000176m.g Thhalv10009897m.g Thhalv10016782m.g Thhalv10000112m.g Thhalv10022408m.g Thhalv10004303m.g Thhalv10029515m.g Thhalv10017837m.g Thhalv10002256m.g
Thhalv10008356m.g Thhalv10007409m.g Thhalv10010734m.g Thhalv10021852m.g Thhalv10003119m.g Thhalv10021953m.g Thhalv10022165m.g Thhalv10025755m.g Thhalv10015695m.g Thhalv10010616m.g Thhalv10006747m.g Thhalv10021050m.g Thhalv10005635m.g Thhalv10002749m.g Thhalv10022181m.g Thhalv10021064m.g Thhalv10007427m.g Thhalv10000671m.g Thhalv10006998m.g Thhalv10010188m.g Thhalv10029111m.g Thhalv10014528m.g Thhalv10026175m.g Thhalv10018391m.g Thhalv10000728m.g
Thhalv10023917m.g Thhalv10013441m.g Thhalv10017901m.g Thhalv10016094m.g Thhalv10024523m.g Thhalv10006519m.g Thhalv10021628m.g Thhalv10029473m.g Thhalv10023810m.g Thhalv10022886m.g Thhalv10026286m.g Thhalv10002193m.g Thhalv10003389m.g Thhalv10013514m.g Thhalv10001810m.g Thhalv10017726m.g Thhalv10013161m.g Thhalv10001110m.g Thhalv10022455m.g Thhalv10015819m.g Thhalv10013871m.g Thhalv10026747m.g Thhalv10018075m.g Thhalv10028089m.g Thhalv10005102m.g
Thhalv10027248m.g Thhalv10020435m.g Thhalv10013054m.g Thhalv10008116m.g Thhalv10006291m.g Thhalv10009456m.g Thhalv10018047m.g Thhalv10027568m.g Thhalv10017907m.g Thhalv10024715m.g Thhalv10019052m.g Thhalv10011192m.g Thhalv10023070m.g Thhalv10005606m.g Thhalv10011343m.g Thhalv10027211m.g Thhalv10022370m.g Thhalv10013008m.g Thhalv10018366m.g Thhalv10021942m.g Thhalv10007712m.g Thhalv10001792m.g Thhalv10012400m.g Thhalv10022200m.g Thhalv10022517m.g
Thhalv10011711m.g Thhalv10016481m.g Thhalv10021206m.g Thhalv10011495m.g Thhalv10022239m.g Thhalv10027496m.g Thhalv10001044m.g Thhalv10002896m.g Thhalv10024481m.g Thhalv10009580m.g Thhalv10005934m.g Thhalv10001841m.g Thhalv10011621m.g Thhalv10026793m.g Thhalv10026440m.g Thhalv10021425m.g Thhalv10024112m.g Thhalv10001815m.g Thhalv10007045m.g Thhalv10025112m.g Thhalv10024898m.g Thhalv10026305m.g Thhalv10021565m.g Thhalv10000748m.g Thhalv10022098m.g
Thhalv10006389m.g Thhalv10014980m.g Thhalv10028085m.g Thhalv10024297m.g Thhalv10008780m.g Thhalv10000057m.g Thhalv10023978m.g Thhalv10021451m.g Thhalv10015306m.g Thhalv10004733m.g Thhalv10007361m.g Thhalv10011363m.g Thhalv10027436m.g Thhalv10009358m.g Thhalv10025954m.g Thhalv10003065m.g Thhalv10013039m.g Thhalv10010952m.g Thhalv10010340m.g Thhalv10027338m.g Thhalv10028920m.g Thhalv10011901m.g Thhalv10027753m.g Thhalv10003391m.g Thhalv10021129m.g
Thhalv10002332m.g Thhalv10006816m.g Thhalv10003262m.g Thhalv10015877m.g Thhalv10026158m.g Thhalv10002828m.g Thhalv10002902m.g Thhalv10003590m.g Thhalv10015600m.g Thhalv10027834m.g Thhalv10006956m.g Thhalv10004426m.g Thhalv10009070m.g Thhalv10007344m.g Thhalv10016824m.g Thhalv10024971m.g Thhalv10027265m.g Thhalv10019468m.g Thhalv10008810m.g Thhalv10006276m.g Thhalv10018010m.g Thhalv10023760m.g Thhalv10010670m.g Thhalv10015813m.g Thhalv10022314m.g
Thhalv10013620m.g Thhalv10025677m.g Thhalv10023251m.g Thhalv10015367m.g Thhalv10012298m.g Thhalv10027193m.g Thhalv10027602m.g Thhalv10024869m.g Thhalv10023752m.g Thhalv10029439m.g Thhalv10007602m.g Thhalv10003619m.g Thhalv10026573m.g Thhalv10019098m.g Thhalv10016551m.g Thhalv10028042m.g Thhalv10002461m.g Thhalv10026059m.g Thhalv10001716m.g Thhalv10018182m.g Thhalv10002537m.g Thhalv10003072m.g Thhalv10022592m.g Thhalv10002397m.g Thhalv10008779m.g
Thhalv10008580m.g Thhalv10020134m.g Thhalv10019495m.g Thhalv10008078m.g Thhalv10029356m.g Thhalv10016065m.g Thhalv10010059m.g Thhalv10018554m.g Thhalv10015286m.g Thhalv10009969m.g Thhalv10015081m.g Thhalv10027569m.g Thhalv10022245m.g Thhalv10021837m.g Thhalv10024803m.g Thhalv10009446m.g Thhalv10004936m.g Thhalv10020346m.g Thhalv10029328m.g Thhalv10027985m.g Thhalv10002847m.g Thhalv10011900m.g Thhalv10017677m.g Thhalv10016696m.g Thhalv10005348m.g
Thhalv10001380m.g Thhalv10018285m.g Thhalv10014925m.g Thhalv10024219m.g Thhalv10022137m.g Thhalv10018923m.g Thhalv10005971m.g Thhalv10000361m.g Thhalv10013904m.g Thhalv10027814m.g Thhalv10000790m.g Thhalv10017906m.g Thhalv10009781m.g Thhalv10002236m.g Thhalv10015497m.g Thhalv10012619m.g Thhalv10020648m.g Thhalv10001160m.g Thhalv10023944m.g Thhalv10001435m.g Thhalv10002848m.g Thhalv10012720m.g Thhalv10017706m.g Thhalv10007792m.g Thhalv10001842m.g
Thhalv10011362m.g Thhalv10023629m.g Thhalv10018253m.g Thhalv10004002m.g Thhalv10006234m.g Thhalv10002569m.g Thhalv10018050m.g Thhalv10013022m.g Thhalv10020592m.g Thhalv10014956m.g Thhalv10012958m.g Thhalv10014336m.g Thhalv10019473m.g Thhalv10020048m.g Thhalv10002878m.g Thhalv10006645m.g
